XMP biosynthesis via de novo pathway in Allotamlana fucoidanivorans

Class: Purine metabolism. Proteins placed by automatic annotation (unreviewed entries).

Sub-pathway: XMP from IMP
Step 1 of 1: IMP dehydrogenase (EC 1.1.1.205). Genes: guaB (FGF67_07920, A0A5C4SKV2)
  IMP + NAD(+) + H2O = XMP + NADH + H(+) [RHEA:11708]
